Pathway: Other types of O-glycan biosynthesis - Streptomyces solicamelliae
KEGG pathway ssoc00514
Organism: Streptomyces solicamelliae (Prokaryotes > Bacteria > Actinomycetota > Streptomyces)
Derived from the reference map by orthology, which does not show that the pathway is active here.
Class: Metabolism > Glycan biosynthesis and metabolism

O-linked glycosylation is the attachment of monosaccharides to the hydroxyl groups of amino acids, mostly serine and threonine, and is found in eukaryotes, archaea and bacteria. O-glycans exhibit diverse types of modifications where the innermost monosaccharide is N-acetylgalactosamine (map00512), mannose in mammals (map00515), and others (this map) including N-acetylglucosamine, fucose, glucose, galactose, mannose in yeast and arabinose in plants.

## Reactions
Dolichyl phosphate D-mannose + [Protein]-L-serine <=> Dolichyl phosphate + G13027 (R07620, EC 2.4.1.109). Catalysed by dolichyl-phosphate-mannose-protein mannosyltransferase: ABZO31_13430.
